Organism: Digitaria exilis
Source: MapMan bin assignment (PLAZA 5.0)

Genes assigned to this bin (2):
- Dexi5B01G0013410
- Dexi5A01G0013150

MapMan bin: Protein homeostasis > ubiquitin-proteasome system > ubiquitin-fold protein deconjugation > RUB deconjugation > COP9 signalosome complex > component CSN2
Identifier: 19.2.3.3.1.2
Parent bin: Protein homeostasis > ubiquitin-proteasome system > ubiquitin-fold protein deconjugation > RUB deconjugation > COP9 signalosome complex
